Organism: Rattus norvegicus

Ligands in cell-cell communication lists:
1. Npy (Pro-neuropeptide Y): listed by ConnectomeDB2025; inferred from the human pair; PMID 15966750, 7592911
2. Ppy (Pancreatic polypeptide prohormone): listed by ConnectomeDB2025; inferred from the human pair; PMID 16807358, 7592911, 8643460
3. Pyy (Peptide YY): listed by ConnectomeDB2025; inferred from the human pair; PMID 7592911

Receptor: Npy4r
Protein name: Neuropeptide Y receptor type 4